trehalose biosynthesis I in Corynebacterium pseudopelargi
Subsystem of Corynebacterium-Pseudopelargi (paromita98/RECONSTRUCTION-OF-GENOME-SCALE-METABOLIC-MODEL), a genome-scale metabolic model of Corynebacterium pseudopelargi. It holds 9 reactions and 1 gene.

1. UDPglucose:D-glucose-6-phosphate 1-alpha-D-glucosyltransferase (rxn00605_c0), EC 2.4.1.15
   UDP-glucose + D-glucose-6-phosphate ⇌ UDP + Trehalose 6-phosphate  (cytosol)
   Genes: NZ_CP033898_1_362801_361494

2. Trehalose-6-phosphate phosphohydrolase (rxn02004_c0), EC 3.1.3.12
   H2O + Trehalose 6-phosphate → Phosphate + TRHL  (cytosol)

3. UDP-glucose:D-glucose-6-phosphate 1-alpha-D-glucosyltransferase (rxn12303_c0), EC 2.4.1.15
   UDP-glucose + beta-D-Glucose 6-phosphate ⇌ UDP + Trehalose 6-phosphate  (cytosol)
   Genes: NZ_CP033898_1_362801_361494

4. UDPglucose:D-glucose-6-phosphate 1-alpha-D-glucosyltransferase (rxn15362_c0), EC 2.4.1.15
   UDP-glucose + 6-O-phosphonato-alpha-D-glucopyranose ⇌ UDP + Trehalose 6-phosphate  (cytosol)
   Genes: NZ_CP033898_1_362801_361494

5. 6-O-mycolyl-trehalose-6-phosphatase (rxn26560_c0), EC 3.1.3.12
   H2O + 6-O-mycolyl-trehalose-6-phosphate-c0 → Phosphate + alpha,alpha'-Trehalose 6-mycolate  (cytosol)

6. 6-O-cis-methoxy-mycolyl-trehalose-6-phosphatase (rxn26561_c0), EC 3.1.3.12
   H2O + 6-O-cis-methoxy-mycolyl-trehalose 6-phosphate → Phosphate + trehalose-cis-methoxy-mono-mycolate  (cytosol)

7. 6-O-trans-methoxy-mycolyl-trehalose-6-phosphatase (rxn26562_c0), EC 3.1.3.12
   H2O + 6-O-trans-methoxy-mycolyl-trehalose 6-phosphate → Phosphate + trehalose-trans-methoxy-mono-mycolate  (cytosol)

8. 6-O-cis-keto-mycolyl-trehalose-6-phosphatase (rxn26563_c0), EC 3.1.3.12
   H2O + 6-O-cis-keto-mycolyl-trehalose 6-phosphate → Phosphate + trehalose-cis-keto-mono-mycolate  (cytosol)

9. 6-O-trans-keto-mycolyl-trehalose-6-phosphatase (rxn26564_c0), EC 3.1.3.12
   H2O + 6-O-trans-keto-mycolyl-trehalose 6-phosphate → Phosphate + trehalose-trans-keto-mono-mycolate  (cytosol)